Pathway: Protein export - Phytophthora infestans
KEGG pathway pif03060
Organism: Phytophthora infestans (Eukaryotes > Protists > Stramenopiles > Oomycetes)
The steps and any description are KEGG's general ones. This genome's genes are matched to them by orthology.
Class: Genetic Information Processing > Folding, sorting and degradation

The protein export is the active transport of proteins from the cytoplasm to the exterior of the cell, or to the periplasmic compartment in Gram-negative bacteria. The sec dependent pathway is the general protein export system that transports newly synthesized proteins into or across the cell membrane. The translocation channel is formed from a conserved trimeric membrane protein complex, called the Sec61/SecY complex. The twin-arginine translocation (Tat) pathway is another protein transport system that transports folded proteins in bacteria, archaea, and chloroplasts. Many Tat systems comprise three functionally different membrane proteins, TatA, TatB, and TatC, but TatA and TatE seem to have overlapping functions, with TatA having by far the more important role.

Genes:
PITG_01748: mitochondrial inner membrane protein OXA1 [K03217]
PITG_13344: Cytochrome Oxidase Biogenesis (Oxa1) Family [K03217]
PITG_01171: signal recognition particle, putative [K03106; EC 3.6.5.4]
PITG_18089: protein transporter Sec61 subunit alpha, putative [K10956]
PITG_09451: hypothetical protein [K09481]
PITG_17637: Type II (General) Secretory Pathway (IISP) Family [K07342]
PITG_05501: Non-selective Cation Channel-2 (NSCC2) Family [K12275]
PITG_02467: translocation protein SEC63 [K09540]
PITG_22023: U5 small nuclear ribonucleoprotein, putative [K09540]
PITG_00527: luminal-binding protein 3 precursor [K09490; EC 5.6.1.10]
PITG_17383: hsp70-like protein [K09490; EC 5.6.1.10]
PITG_06635: signal recognition particle, putative [K03108]
PITG_14854: signal recognition particle, putative [K03107]
PITG_01925: transmembrane protein, putative [K03105]
PITG_03614: signal recognition particle receptor subunit alpha [K13431]
PITG_02347: hypothetical protein [K12272]
PITG_17787: Arsenite-Antimonite (ArsAB) Efflux Family [K01551; EC 7.3.2.7, 7.3.-.-]
PITG_17700: hypothetical protein [K23387]
PITG_00931: hypothetical protein [K16365]
PITG_20030: hypothetical protein [K16365]
PITG_20796: hypothetical protein [K22384]
PITG_13275: hypothetical protein [K27165]
PITG_05628: hypothetical protein [K12946; EC 3.4.-.-]
PITG_17929: signal peptidase complex catalytic subunit SEC11A, putative [K13280; EC 3.4.21.89]
PITG_19770: serine protease family S26A, putative [K09647; EC 3.4.21.-]
PITG_19771: mitochondrial inner membrane protease subunit 1, putative [K09647; EC 3.4.21.-]
PITG_10994: mitochondrial inner membrane protease subunit, putative [K09648; EC 3.4.21.-]
